Efferocytosis - Shewanella denitrificans
KEGG pathway sdn04148
Organism: Shewanella denitrificans (Prokaryotes > Bacteria > other Gammaproteobacteria > Shewanella)
The steps and any description are KEGG's general ones. This genome's genes are matched to them by orthology.
Class: Cellular Processes > Transport and catabolism

Genes
Sden_3075: ornithine decarboxylase [K01581; EC 4.1.1.17]
Sden_3201: Ubiquinol-cytochrome c reductase, iron-sulfur subunit [K00411; EC 7.1.1.8]
